Protein glycosylation in Corynebacterium pollutisoli

Class: Protein modification. Proteins placed by automatic annotation (unreviewed entries).

Other members. Genes: SAMN06295981_1987 (A0A1X7JVQ1)
